One subsystem of EMBL GEMs Antarctobacter heliothermus DSM 11445, a genome-scale metabolic model of Antarctobacter heliothermus DSM 11445: 54 reactions and 33 genes.
The model file names no subsystems; reactions are grouped by the subsystem or pathway that their identifiers have in BiGG, VMH, KEGG or MetaCyc, so a group may be only a fragment of its pathway.

- Butanoyl-CoA + FAD <-> Crotonoyl-CoA + FADH2 in the cytosol. Acyl-CoA dehydrogenase (butanoyl-CoA) (EC 1.3.99.3), encoded by WP_089278831.1 or WP_089278965.1 or WP_089280079.1.
- (S)-3-Hydroxybutanoyl-CoA <-> Crotonoyl-CoA + H2O in the cytosol. 3-hydroxyacyl-CoA dehydratase (3-hydroxybutanoyl-CoA) (EC 4.2.1.55), encoded by WP_089276178.1 or WP_089276504.1 or WP_089276883.1 or WP_089277935.1 or WP_089278113.1 or WP_089278114.1 or WP_089279340.1 or WP_089279483.1.
- FAD + Hexanoyl-CoA (n-C6:0CoA) <-> FADH2 + Trans-Hex-2-enoyl-CoA in the cytosol. Acyl-CoA dehydrogenase (hexanoyl-CoA) (EC 1.3.99.3), encoded by WP_089278831.1 or WP_089278965.1 or WP_089280079.1.
- (S)-3-Hydroxyhexanoyl-CoA <-> H2O + Trans-Hex-2-enoyl-CoA in the cytosol. 3-hydroxyacyl-CoA dehydratase (3-hydroxyhexanoyl-CoA) (EC 4.2.1.74), encoded by WP_089276178.1 or WP_089276504.1 or WP_089276883.1 or WP_089277935.1 or WP_089278113.1 or WP_089278114.1 or WP_089278251.1 or WP_089279340.1.
- FAD + Octanoyl-CoA (n-C8:0CoA) <-> FADH2 + Trans-Oct-2-enoyl-CoA in the cytosol. Acyl-CoA dehydrogenase (octanoyl-CoA) (EC 1.3.99.3), encoded by WP_089278831.1 or WP_089278965.1 or WP_089280079.1.
- (S)-3-Hydroxyoctanoyl-CoA <-> H2O + Trans-Oct-2-enoyl-CoA in the cytosol. 3-hydroxyacyl-CoA dehydratase (3-hydroxyoctanoyl-CoA) (EC 4.2.1.74), encoded by WP_089276178.1 or WP_089276504.1 or WP_089276883.1 or WP_089277935.1 or WP_089278113.1 or WP_089278114.1 or WP_089278251.1 or WP_089279340.1.
- Dodecanoyl-CoA (n-C12:0CoA) + FAD -> Trans-Dodec-2-enoyl-CoA + FADH2 in the cytosol. Acyl-CoA dehydrogenase (dodecanoyl-CoA) (EC 1.3.99.3), encoded by WP_089278831.1 or WP_089278965.1 or WP_089280079.1.
- (S)-3-Hydroxydodecanoyl-CoA <-> Trans-Dodec-2-enoyl-CoA + H2O in the cytosol. 3-hydroxyacyl-CoA dehydratase (3-hydroxydodecanoyl-CoA) (EC 4.2.1.74), encoded by WP_089276178.1 or WP_089276504.1 or WP_089276883.1 or WP_089277935.1 or WP_089278113.1 or WP_089278114.1 or WP_089279340.1.
- FAD + Tetradecanoyl-CoA (n-C14:0CoA) <-> FADH2 + Trans-Tetradec-2-enoyl-CoA in the cytosol. Acyl-CoA dehydrogenase (tetradecanoyl-CoA) (EC 1.3.99.3), encoded by WP_089278831.1 or WP_089278965.1 or WP_089280079.1.
- Tetradecenoyl-CoA (n-C14:1CoA) <-> Trans-Tetradec-2-enoyl-CoA in the cytosol. 3-cis-2-trans-enoyl-CoA isomerase (EC 5.3.3.8), encoded by WP_089276178.1 or WP_089277066.1 or WP_089277935.1 or WP_089278113.1 or WP_089278114.1 or WP_089279340.1.
- (S)-3-Hydroxytetradecanoyl-CoA <-> H2O + Trans-Tetradec-2-enoyl-CoA in the cytosol. 3-hydroxyacyl-CoA dehydratase (3-hydroxytetradecanoyl-CoA) (EC 4.2.1.74), encoded by WP_089276178.1 or WP_089276504.1 or WP_089276883.1 or WP_089277935.1 or WP_089278113.1 or WP_089278114.1 or WP_089278251.1 or WP_089279340.1.
- FAD + Stearoyl-CoA (n-C18:0CoA) <-> FADH2 + Trans-Octadec-2-enoyl-CoA in the cytosol. Acyl-CoA dehydrogenase (octadecanoyl-CoA), encoded by WP_089278831.1 or WP_089278965.1 or WP_089280079.1.
- Octadecenoyl-CoA (n-C18:1CoA) <-> Trans-Octadec-2-enoyl-CoA in the cytosol. 3-cis-2-trans-enoyl-CoA isomerase (EC 5.3.3.8), encoded by WP_089276178.1 or WP_089277066.1 or WP_089277935.1 or WP_089278113.1 or WP_089278114.1 or WP_089279340.1.
- (S)-3-Hydroxyoctadecanoyl-CoA <-> H2O + Trans-Octadec-2-enoyl-CoA in the cytosol. 3-hydroxyacyl-CoA dehydratase (3-hydroxyoctadecanoyl-CoA) (EC 4.2.1.134), encoded by WP_089276178.1 or WP_089276883.1 or WP_089277935.1 or WP_089278113.1 or WP_089278114.1 or WP_089279340.1.
- Hexadecenoyl-CoA (n-C16:1CoA) <-> Trans-Hexadec-2-enoyl-CoA in the cytosol. 3-cis-2-trans-enoyl-CoA isomerase (EC 5.3.3.8), encoded by WP_089276178.1 or WP_089277066.1 or WP_089277935.1 or WP_089278113.1 or WP_089278114.1 or WP_089279340.1.
- FAD + Palmitoyl-CoA (n-C16:0CoA) <-> FADH2 + Trans-Hexadec-2-enoyl-CoA in the cytosol. Acyl-CoA dehydrogenase (hexadecanoyl-CoA) (EC 1.3.99.3), encoded by WP_089278831.1 or WP_089278965.1 or WP_089280079.1.
- (S)-3-Hydroxyhexadecanoyl-CoA <-> H2O + Trans-Hexadec-2-enoyl-CoA in the cytosol. 3-hydroxyacyl-CoA dehydratase (3-hydroxyhexadecanoyl-CoA) (EC 4.2.1.74), encoded by WP_089276178.1 or WP_089276504.1 or WP_089276883.1 or WP_089277935.1 or WP_089278113.1 or WP_089278114.1 or WP_089278251.1 or WP_089279340.1.
- 2 Acetyl-CoA <-> Acetoacetyl-CoA + CoA in the cytosol. Acetyl-CoA C-acetyltransferase (EC 2.3.1.9), encoded by WP_089278969.1 or WP_089279662.1 or WP_089280049.1.
- Acetoacetyl-CoA + H+ + NADH <-> (S)-3-Hydroxybutanoyl-CoA + NAD+ in the cytosol. 3-hydroxyacyl-CoA dehydrogenase (acetoacetyl-CoA) (EC 1.1.1.35), encoded by WP_089276883.1 or WP_089277290.1 or WP_089277665.1 or WP_089279340.1.
- (S)-3-Hydroxybutanoyl-CoA + NAD+ -> Acetoacetyl-CoA + H+ + NADH in the cytosol. 3-hydroxyacyl-CoA dehydrogenase (acetoacetyl-CoA) (EC 1.1.1.35), encoded by WP_089276883.1 or WP_089277066.1 or WP_089279340.1 or WP_089279347.1 or WP_089279483.1.
- Acetoacetyl-CoA + CoA -> 2 Acetyl-CoA in the cytosol. 3-ketoacyl-CoA thiolase (EC 2.3.1.9), encoded by WP_089278373.1.
- Acetyl-CoA + Butanoyl-CoA <-> 3-Oxohexanoyl-CoA + CoA in the cytosol. Acetyl-CoA C-acyltransferase (butanoyl-CoA) (r) (EC 2.3.1.9), encoded by WP_089278969.1 or WP_089280049.1.
- 3-Oxohexanoyl-CoA + H+ + NADH <-> (S)-3-Hydroxyhexanoyl-CoA + NAD+ in the cytosol. 3-hydroxyacyl-CoA dehydrogenase (3-oxohexanoyl-CoA) (EC 1.1.1.35), encoded by WP_089276883.1 or WP_089277290.1 or WP_089277665.1 or WP_089279340.1.
- (S)-3-Hydroxyhexanoyl-CoA + NAD+ -> 3-Oxohexanoyl-CoA + H+ + NADH in the cytosol. 3-hydroxyacyl-CoA dehydrogenase (3-oxohexanoyl-CoA) (EC 1.1.1.35), encoded by WP_089276883.1 or WP_089277066.1 or WP_089279340.1 or WP_089279347.1.
- Acetyl-CoA + Hexanoyl-CoA (n-C6:0CoA) <-> 3-Oxooctanoyl-CoA + CoA in the cytosol. Acetyl-CoA C-acyltransferase (hexanoyl-CoA) (r) (EC 2.3.1.9), encoded by WP_089278969.1.
- 3-Oxooctanoyl-CoA + H+ + NADH <-> (S)-3-Hydroxyoctanoyl-CoA + NAD+ in the cytosol. 3-hydroxyacyl-CoA dehydrogenase (3-oxooctanoyl-CoA) (EC 1.1.1.35), encoded by WP_089276883.1 or WP_089277290.1 or WP_089277665.1 or WP_089279340.1.
- (S)-3-Hydroxyoctanoyl-CoA + NAD+ -> 3-Oxooctanoyl-CoA + H+ + NADH in the cytosol. 3-hydroxyacyl-CoA dehydrogenase (3-oxooctanoyl-CoA) (EC 1.1.1.35), encoded by WP_089276883.1 or WP_089277066.1 or WP_089279340.1 or WP_089279347.1.
- Acetyl-CoA + Octanoyl-CoA (n-C8:0CoA) <-> 3-Oxodecanoyl-CoA + CoA in the cytosol. Acetyl-CoA C-acyltransferase (octanoyl-CoA) (r) (EC 2.3.1.9), encoded by WP_089278969.1.
- 3-Oxodecanoyl-CoA + H+ + NADH <-> (S)-3-Hydroxydecanoyl-CoA + NAD+ in the cytosol. 3-hydroxyacyl-CoA dehydrogenase (3-oxodecanoyl-CoA) (EC 1.1.1.35), encoded by WP_089276883.1 or WP_089277290.1 or WP_089277665.1 or WP_089279340.1.
- (S)-3-Hydroxydecanoyl-CoA <-> Trans-Dec-2-enoyl-CoA + H2O in the cytosol. 3-hydroxyacyl-CoA dehydratase (3-hydroxydecanoyl-CoA) (EC 4.2.1.74), encoded by WP_089276178.1 or WP_089276504.1 or WP_089276883.1 or WP_089277935.1 or WP_089278113.1 or WP_089278114.1 or WP_089278251.1 or WP_089279340.1.
- Decanoyl-CoA (n-C10:0CoA) + FAD <-> Trans-Dec-2-enoyl-CoA + FADH2 in the cytosol. Acyl-CoA dehydrogenase (decanoyl-CoA) (EC 1.3.99.3), encoded by WP_089278831.1 or WP_089278965.1 or WP_089280079.1.
- (S)-3-Hydroxydecanoyl-CoA + NAD+ -> 3-Oxodecanoyl-CoA + H+ + NADH in the cytosol. 3-hydroxyacyl-CoA dehydrogenase (3-oxodecanoyl-CoA) (EC 1.1.1.35), encoded by WP_089276883.1 or WP_089277066.1 or WP_089279340.1 or WP_089279347.1.
- Acetyl-CoA + Dodecanoyl-CoA (n-C12:0CoA) <-> 3-Oxotetradecanoyl-CoA + CoA in the cytosol. Acetyl-CoA C-acyltransferase (dodecanoyl-CoA) (r) (EC 2.3.1.9), encoded by WP_089278969.1.
- 3-Oxotetradecanoyl-CoA + H+ + NADH <-> (S)-3-Hydroxytetradecanoyl-CoA + NAD+ in the cytosol. 3-hydroxyacyl-CoA dehydrogenase (3-oxotetradecanoyl-CoA) (EC 1.1.1.35), encoded by WP_089276883.1 or WP_089277290.1 or WP_089277665.1 or WP_089279340.1.
- (S)-3-Hydroxytetradecanoyl-CoA + NAD+ -> 3-Oxotetradecanoyl-CoA + H+ + NADH in the cytosol. 3-hydroxyacyl-CoA dehydrogenase (3-oxotetradecanoyl-CoA) (EC 1.1.1.35), encoded by WP_089276883.1 or WP_089277066.1 or WP_089279340.1 or WP_089279347.1.
- Acetyl-CoA + Tetradecanoyl-CoA (n-C14:0CoA) <-> 3-Oxohexadecanoyl-CoA + CoA in the cytosol. Acetyl-CoA C-acyltransferase (tetradecanoyl-CoA) (r) (EC 2.3.1.9), encoded by WP_089278969.1.
- 3-Oxohexadecanoyl-CoA + H+ + NADH <-> (S)-3-Hydroxyhexadecanoyl-CoA + NAD+ in the cytosol. 3-hydroxyacyl-CoA dehydrogenase (3-oxohexadecanoyl-CoA) (EC 1.1.1.35), encoded by WP_089276883.1 or WP_089277290.1 or WP_089277665.1 or WP_089279340.1.
- (S)-3-Hydroxyhexadecanoyl-CoA + NAD+ -> 3-Oxohexadecanoyl-CoA + H+ + NADH in the cytosol. 3-hydroxyacyl-CoA dehydrogenase (3-oxohexadecanoyl-CoA) (EC 1.1.1.35), encoded by WP_089276883.1 or WP_089277066.1 or WP_089279340.1 or WP_089279347.1.
- 3-Oxooctadecanoyl-CoA + CoA <-> Acetyl-CoA + Palmitoyl-CoA (n-C16:0CoA) in the cytosol. Acetyl-CoA acyltransferase (hexadecanoyl-CoA), (r), encoded by WP_089278969.1.
- Acetyl-CoA + ATP + Bicarbonate -> ADP + H+ + Malonyl-CoA + Phosphate in the cytosol. Acetyl-CoA carboxylase (EC 6.4.1.2), encoded by WP_089276999.1 and WP_089277346.1 and WP_089280422.1 and WP_089280423.1.
- Acyl carrier protein + Malonyl-CoA <-> CoA + Malonyl-[acyl-carrier protein] in the cytosol. Malonyl-CoA-ACP transacylase (EC 2.3.1.86), encoded by WP_089278598.1 or (WP_089278598.1 and WP_089278600.1).
- Acetoacetyl-ACP + 14 H+ + 4 Malonyl-[acyl-carrier protein] + 10 NADPH -> 4 Acyl carrier protein + 4 CO2 + Dodecanoyl-ACP (n-C12:0ACP) + 5 H2O + 10 NADP+ in the cytosol. Fatty acid biosynthesis (n-C12:0), encoded by (WP_089275806.1 and WP_089276655.1 and WP_089276660.1 and WP_089278599.1) or (WP_089276655.1 and WP_089276659.1 and WP_089276660.1 and WP_089278599.1).
- Acyl carrier protein + Acetyl-CoA <-> Acetyl-ACP + CoA in the cytosol. Acetyl-CoA ACP transacylase (EC 2.3.1.86), encoded by WP_089275806.1 or WP_089276659.1 or WP_089279708.1 or (WP_089278600.1 and WP_089279708.1).
- Acetyl-ACP + H+ + Malonyl-[acyl-carrier protein] -> Acyl carrier protein + Acetoacetyl-ACP + CO2 in the cytosol. Beta-ketoacyl-ACP synthase (EC 2.3.1.86), encoded by WP_089275806.1 or WP_089276659.1 or WP_089278103.1 or WP_089279708.1.
- Acetoacetyl-ACP + 17 H+ + 5 Malonyl-[acyl-carrier protein] + 12 NADPH -> 5 Acyl carrier protein + 5 CO2 + 6 H2O + Myristoyl-ACP (n-C14:0ACP) + 12 NADP+ in the cytosol. Fatty acid biosynthesis (n-C14:0), encoded by (WP_089275806.1 and WP_089276655.1 and WP_089276660.1 and WP_089278599.1) or (WP_089276655.1 and WP_089276659.1 and WP_089276660.1 and WP_089278599.1).
- Acetoacetyl-ACP + 20 H+ + 6 Malonyl-[acyl-carrier protein] + 14 NADPH -> 6 Acyl carrier protein + 6 CO2 + 7 H2O + 14 NADP+ + Palmitoyl-ACP (n-C16:0ACP) in the cytosol. Fatty acid biosynthesis (n-C16:0), encoded by (WP_089275806.1 and WP_089276655.1 and WP_089276660.1 and WP_089278599.1) or (WP_089276655.1 and WP_089276659.1 and WP_089276660.1 and WP_089278599.1).
- Dodecanoyl-ACP (n-C12:0ACP) + 2 H+ + Malonyl-[acyl-carrier protein] + NADPH -> (R)-3-Hydroxytetradecanoyl-[acyl-carrier protein] + Acyl carrier protein + CO2 + NADP+ in the cytosol. 3-hydroxy-myristoyl-ACP synthesis, encoded by (WP_089275806.1 and WP_089278599.1) or (WP_089276659.1 and WP_089278599.1).
- Acetyl-CoA + H+ + Malonyl-[acyl-carrier protein] -> Acetoacetyl-ACP + CO2 + CoA in the cytosol. Beta-ketoacyl-ACP synthase (2) (EC 2.3.1.180), encoded by WP_089275806.1 or WP_089279708.1.
- H+ + Malonyl-[acyl-carrier protein] -> Acetyl-ACP + CO2 in the cytosol. Malonyl-ACP decarboxylase (EC 4.1.1.87), encoded by WP_089275806.1 or WP_089276659.1 or WP_089278103.1 or WP_089279708.1.
- 3-Oxododecanoyl-CoA + CoA -> Acetyl-CoA + Decanoyl-CoA (n-C10:0CoA) in the cytosol. Acetyl-CoA C-acyltransferase (decanoyl-CoA) (r) (EC 2.3.1.9), encoded by WP_089278969.1.
- 3-Oxododecanoyl-CoA + H+ + NADH <-> (S)-3-Hydroxydodecanoyl-CoA + NAD+ in the cytosol. 3-hydroxyacyl-CoA dehydrogenase (3-oxododecanoyl-CoA) (EC 1.1.1.35), encoded by WP_089276883.1 or WP_089277290.1 or WP_089277665.1 or WP_089279340.1.
- (S)-3-Hydroxydodecanoyl-CoA + NAD+ -> 3-Oxododecanoyl-CoA + H+ + NADH in the cytosol. 3-hydroxyacyl-CoA dehydrogenase (3-oxododecanoyl-CoA) (EC 1.1.1.35), encoded by WP_089276883.1 or WP_089277066.1 or WP_089279340.1 or WP_089279347.1.
- 3-Oxooctadecanoyl-CoA + H+ + NADH <-> (S)-3-Hydroxyoctadecanoyl-CoA + NAD+ in the cytosol. 3-hydroxyacyl-CoA dehydrogenase (3-oxooctadecanoyl-CoA), peroxisomal (EC 1.1.1.35), encoded by WP_089276883.1 or WP_089277290.1 or WP_089277665.1 or WP_089279340.1.
- (S)-3-Hydroxyoctadecanoyl-CoA + NAD+ -> 3-Oxooctadecanoyl-CoA + H+ + NADH in the cytosol. 3-hydroxyacyl-CoA dehydrogenase (3-oxooctadecanoyl-CoA) (EC 1.1.1.35), encoded by WP_089276883.1 or WP_089277066.1 or WP_089279340.1.

Genes: WP_089278969.1, WP_089279662.1, WP_089280049.1, WP_089276999.1, WP_089277346.1, WP_089280422.1, WP_089280423.1, WP_089278831.1, WP_089278965.1, WP_089280079.1, WP_089275806.1, WP_089276659.1, WP_089279708.1, WP_089278600.1, WP_089276655.1, WP_089276660.1, WP_089278599.1, WP_089276178.1, WP_089277066.1, WP_089277935.1, WP_089278113.1, WP_089278114.1, WP_089279340.1, WP_089276504.1, WP_089276883.1, WP_089279483.1, WP_089278251.1, WP_089277290.1, WP_089277665.1, WP_089279347.1, WP_089278103.1, WP_089278373.1, WP_089278598.1

Subsystem: Membrane Lipid Metabolism